# Teichoic acid biosynthesis - Moellerella wisconsensis
KEGG pathway mwi00552
Organism: Moellerella wisconsensis (Prokaryotes > Bacteria > Enterobacteria > Moellerella)
Genes are placed on KEGG's reference pathway by orthology. The organism may not use every step.
Class: Metabolism > Glycan biosynthesis and metabolism

Reactions:
  di-trans,poly-cis-Undecaprenyl diphosphate => di-trans,poly-cis-Undecaprenyl phosphate. di-trans,poly-cis-Undecaprenyl diphosphate + H2O <=> di-trans,poly-cis-Undecaprenyl phosphate + Orthophosphate (R05627, EC 3.6.1.27). Catalysed by undecaprenyl-diphosphatase: ybjG (MNY66_04370).
  UDP-N-acetyl-D-glucosamine + di-trans,poly-cis-Undecaprenyl phosphate => N-Acetyl-alpha-D-glucosaminyl-diphospho-ditrans,octacis-undecaprenol. UDP-N-acetyl-D-glucosamine + di-trans,poly-cis-Undecaprenyl phosphate <=> N-Acetyl-alpha-D-glucosaminyl-diphospho-ditrans,octacis-undecaprenol + UMP (R12859, EC 2.7.8.33). Catalysed by UDP-GlcNAc:undecaprenyl-phosphate/decaprenyl-phosphate GlcNAc-1-phosphate transferase: wecA (MNY66_14835).
